MapMan bin: Cytoskeleton organisation > microfilament network > myosin microfilament-based motor protein activities > class VIII myosin motor protein
Species: Cucumis sativus
Database: MapMan bin assignment (MapMan store resource 536)
Identifier: 20.2.4.2
Parent bin: Cytoskeleton organisation > microfilament network > myosin microfilament-based motor protein activities

Genes assigned to this bin (2):
- csav3_3g044360
- csav3_5g029000
